DTDP-L-rhamnose biosynthesis in Anaeromyxobacter dehalogenans 2CP-1

Class: Carbohydrate biosynthesis. Proteins placed by automatic annotation (unreviewed entries).

Member: dTDP-4-dehydrorhamnose 3,5-epimerase (EC 5.1.3.13). Genes: A2cp1_4444 (B8JCP1)
  dTDP-4-dehydro-6-deoxy-alpha-D-glucose = dTDP-4-dehydro-beta-L-rhamnose [RHEA:16969]
Member: dTDP-4-dehydrorhamnose reductase (EC 1.1.1.133). Genes: A2cp1_4446 (B8JCP3)
  dTDP-beta-L-rhamnose + NADP(+) = dTDP-4-dehydro-beta-L-rhamnose + NADPH + H(+) [RHEA:21796]
